# Cytoskeleton organisation > microtubular network > microtubule dynamics > cortical microtubule organisation > regulatory protein (CORD)

Organism: Miscanthus sinensis
Source: MapMan bin assignment (PLAZA 5.0)

Genes assigned to this bin (10):
Misin01G460400, Misin02G451400, Misin03G226300, Misin03G305000, Misin04G247500, Misin05G098300, Misin05G098400, Misin06G050400, Misin07G255400, Misin13G171700

Identifier: 20.1.5.4.2
Parent bin: Cytoskeleton organisation > microtubular network > microtubule dynamics > cortical microtubule organisation
